A KEGG organism pathway
Organism: Bemisia tabaci (sweet potato whitefly) (Eukaryotes > Animals > Insects > other Insecta)
Genes are placed on KEGG's reference pathway by orthology. The organism may not use every step.

Reaction sequence 1 (genes listed for only part of it)
1) D-Glucose 1-phosphate => UDP-glucose. UTP + D-Glucose 1-phosphate <=> Diphosphate + UDP-glucose (R00289, EC 2.7.7.9). Catalysed by UTP--glucose-1-phosphate uridylyltransferase: UGP (109032020).
2) UDP-glucose => Amylose. UDP-glucose + Amylose <=> UDP + Amylose (R00292, EC 2.4.1.11). Catalysed by glycogen synthase: 109034442; glycogenin: Gyg (109044474).
3) From the substrate of step 1: D-Glucose 1-phosphate => ADP-glucose. Reaction R00948. No gene is listed for this step.
4) ADP-glucose => Amylose. Reaction R02421. No gene is listed for this step.
5) Amylose <=> Starch (R02110, EC 2.4.1.18). Catalysed by 1,4-alpha-glucan branching enzyme: AGBE (109034603).

Reaction sequence 2
1) Starch => D-Glucose 1-phosphate. Starch + Orthophosphate <=> Amylose + D-Glucose 1-phosphate (R02111, EC 2.4.1.1). Catalysed by glycogen phosphorylase: Glyp (109029734); glycogen debranching enzyme: 109041111.
2) D-Glucose 1-phosphate <=> D-Glucose 6-phosphate (R08639, EC 5.4.2.2). Catalysed by phosphoglucomutase: Pgm1 (109034547).

Further reactions
D-Glucose => D-Glucose 6-phosphate. ATP + D-Glucose <=> ADP + D-Glucose 6-phosphate (R00299, EC 2.7.1.1). Catalysed by hexokinase: 109038565, Hex-A (109039568).
alpha,alpha-Trehalose => D-Glucose. alpha,alpha-Trehalose + H2O <=> 2 D-Glucose (R00010, EC 3.2.1.28). Catalysed by alpha,alpha-trehalase: 109031782, 109033709, 109034714, 109035424, 109035992, 109040505, 109040565, 109042026.
D-Glucose 6-phosphate <=> D-Fructose 6-phosphate (R00771, EC 5.3.1.9). Catalysed by glucose-6-phosphate isomerase: 109037018.
UDP-glucose + D-Glucose 6-phosphate => alpha,alpha'-Trehalose 6-phosphate. UDP-glucose + alpha-D-Glucose 6-phosphate <=> UDP + alpha,alpha'-Trehalose 6-phosphate (R02737, EC 2.4.1.15). Catalysed by trehalose 6-phosphate synthase/phosphatase: 109031094, 109031271, 109043277.
alpha,alpha'-Trehalose 6-phosphate => alpha,alpha-Trehalose. alpha,alpha'-Trehalose 6-phosphate + H2O <=> alpha,alpha-Trehalose + Orthophosphate (R02778, EC 3.1.3.12). Catalysed by trehalose 6-phosphate synthase/phosphatase: 109031094, 109031271, 109043277.
Starch <=> Dextrin + Maltose (R02112, EC 3.2.1.1). Catalysed by alpha-amylase: 109033990, 109036913, 109037753, 109040975, 109044615.
Maltose => D-Glucose. Maltose + H2O <=> 2 D-Glucose (R00028, EC 3.2.1.20). Catalysed by alpha-glucosidase: 109029656, 109029699, 109030997, 109030998, 109031680, 109034300, 109037530, 109037694, 109041002, 109041748, 109043823, 109044222; lysosomal alpha-glucosidase: 109033364, 109040182.
Maltodextrin => Maltose. Maltodextrin + H2O <=> Maltose (R11262, EC 3.2.1.1). Catalysed by alpha-amylase: 109033990, 109036913, 109037753, 109040975, 109044615.
Sucrose => D-Glucose + D-Fructose. Sucrose + H2O <=> D-Fructose + D-Glucose (R00801, EC 3.2.1.20). Catalysed by alpha-glucosidase: 109029656, 109029699, 109030997, 109030998, 109031680, 109034300, 109037530, 109037694, 109041002, 109041748, 109043823, 109044222; lysosomal alpha-glucosidase: 109033364, 109040182.
D-Fructose => D-Fructose 6-phosphate. ATP + D-Fructose <=> ADP + D-Fructose 6-phosphate (R00760, EC 2.7.1.1). Catalysed by hexokinase: 109038565, Hex-A.

Other genes on the map
Pgm2a (109037608): phosphoglucomutase-2 [K15779; EC 5.4.2.2, 5.4.2.7]

The pathway described above: Starch and sucrose metabolism - Bemisia tabaci (sweet potato whitefly)
KEGG pathway btab00500
Class: Metabolism > Carbohydrate metabolism

Modules complete in this genome
Glycogen degradation, glycogen => glucose-6P (M00855)
Glycogen biosynthesis, glucose-1P => glycogen/starch (M00854)
